# Solute transport > carrier-mediated transport > DMT superfamily > glutathione transporter (CLT)

Organism: Manihot esculenta
Source: MapMan bin assignment (MapMan store resource 540)

Genes assigned to this bin (2):
- LOC110606061 (protein CLT2, chloroplastic)
- LOC110609216 (protein CLT1, chloroplastic)

Identifier: 24.2.1.3
Parent bin: Solute transport > carrier-mediated transport > DMT superfamily
